A KEGG organism pathway
Organism: Streptococcus dysgalactiae subsp. equisimilis RE378 (Prokaryotes > Bacteria > Bacilli > Streptococcus)
Derived from the reference map by orthology, which does not show that the pathway is active here.

[Reaction sequence 1]
1. L-Glutamate => L-Glutamyl 5-phosphate. ATP + L-Glutamate <=> ADP + L-Glutamyl 5-phosphate (R00239, EC 2.7.2.11). Catalysed by glutamate 5-kinase: proB (GGS_1559).
2. L-Glutamyl 5-phosphate => L-Glutamate 5-semialdehyde. L-Glutamate 5-semialdehyde + Orthophosphate + NADP+ <=> L-Glutamyl 5-phosphate + NADPH + H+ (R03313, EC 1.2.1.41). Catalysed by glutamate-5-semialdehyde dehydrogenase: proA (GGS_1558).
3. L-Glutamate 5-semialdehyde <=> (S)-1-Pyrroline-5-carboxylate. L-Glutamate 5-semialdehyde <=> (S)-1-Pyrroline-5-carboxylate + H2O (R03314). Non-enzymatic.
4. (S)-1-Pyrroline-5-carboxylate <=> L-Proline. L-Proline + NADP+ <=> (S)-1-Pyrroline-5-carboxylate + NADPH + H+ (R01251, EC 1.5.1.2). Catalysed by pyrroline-5-carboxylate reductase: proC (GGS_0136).

[Further reactions]
(S)-1-Pyrroline-5-carboxylate <=> L-Proline. L-Proline + NAD+ <=> (S)-1-Pyrroline-5-carboxylate + NADH + H+ (R01248, EC 1.5.1.2). Catalysed by pyrroline-5-carboxylate reductase: proC.
4-Guanidinobutanamide => 4-Guanidinobutanoate. 4-Guanidinobutanamide + H2O <=> 4-Guanidinobutanoate + Ammonia (R03180, EC 3.5.1.4). Catalysed by amidase: amiC (GGS_1074).
L-1-Pyrroline-3-hydroxy-5-carboxylate => Hydroxyproline. Hydroxyproline + NAD+ <=> L-1-Pyrroline-3-hydroxy-5-carboxylate + NADH + H+ (R03291, EC 1.5.1.2). Catalysed by pyrroline-5-carboxylate reductase: proC.
L-1-Pyrroline-3-hydroxy-5-carboxylate => Hydroxyproline. Hydroxyproline + NADP+ <=> L-1-Pyrroline-3-hydroxy-5-carboxylate + NADPH + H+ (R03293, EC 1.5.1.2). Catalysed by pyrroline-5-carboxylate reductase: proC.

This pathway is Arginine and proline metabolism - Streptococcus dysgalactiae subsp. equisimilis RE378.
KEGG pathway sda00330
Class: Metabolism > Amino acid metabolism

[Modules complete in this genome]
Proline biosynthesis, glutamate => proline (M00015)
